Organism: Mycolicibacterium aromaticivorans JS19b1 = JCM 16368. Proteins placed by automatic annotation (unreviewed entries).

Member: purine-nucleoside phosphorylase (EC 2.4.2.1). Genes: Y900_006835 (A0A064CDE4)
  a purine 2'-deoxy-D-ribonucleoside + phosphate = a purine nucleobase + 2-deoxy-alpha-D-ribose 1-phosphate [RHEA:36431]

Pathway: purine nucleoside salvage (purine metabolism) in Mycolicibacterium aromaticivorans JS19b1 = JCM 16368.
